L-lysine biosynthesis via DAP pathway in Propioniciclava sinopodophylli

Class: Amino-acid biosynthesis. Proteins placed by automatic annotation (unreviewed entries).

Sub-pathway: (S)-tetrahydrodipicolinate from L-aspartate
Step 1 of 4: aspartate kinase (EC 2.7.2.4). Genes: ET989_01175 (A0A4Q9KGZ9)
  L-aspartate + ATP = 4-phospho-L-aspartate + ADP [RHEA:23776]
Step 2 of 4: aspartate-semialdehyde dehydrogenase (EC 1.2.1.11). Genes: asd (ET989_00670, A0A4Q9KGU8)
  L-aspartate 4-semialdehyde + phosphate + NADP(+) = 4-phospho-L-aspartate + NADPH + H(+) [RHEA:24284]
Step 3 of 4: 4-hydroxy-tetrahydrodipicolinate synthase (EC 4.3.3.7). Genes: dapA (ET989_03530, A0A4Q9KG34)
  L-aspartate 4-semialdehyde + pyruvate = (2S,4S)-4-hydroxy-2,3,4,5-tetrahydrodipicolinate + H2O + H(+) [RHEA:34171]
Step 4 of 4: 4-hydroxy-tetrahydrodipicolinate reductase (EC 1.17.1.8). Genes: dapB (ET989_09185, A0A4Q9KCY1)
  (S)-2,3,4,5-tetrahydrodipicolinate + NADP(+) + H2O = (2S,4S)-4-hydroxy-2,3,4,5-tetrahydrodipicolinate + NADPH + H(+) [RHEA:35331]
  (S)-2,3,4,5-tetrahydrodipicolinate + NAD(+) + H2O = (2S,4S)-4-hydroxy-2,3,4,5-tetrahydrodipicolinate + NADH + H(+) [RHEA:35323]

Sub-pathway: LL-2,6-diaminopimelate from (S)-tetrahydrodipicolinate (succinylase route)
Step 1 of 3: 2,3,4,5-tetrahydropyridine-2,6-dicarboxylate N-succinyltransferase (EC 2.3.1.117). Genes: dapD (ET989_03575, A0A4V2JSR1)
  (S)-2,3,4,5-tetrahydrodipicolinate + succinyl-CoA + H2O = (S)-2-succinylamino-6-oxoheptanedioate + CoA [RHEA:17325]

Sub-pathway: DL-2,6-diaminopimelate from LL-2,6-diaminopimelate
Step 1 of 1: diaminopimelate epimerase (EC 5.1.1.7). Genes: dapF (ET989_12405, A0A4Q9KBD0)
  (2S,6S)-2,6-diaminopimelate = meso-2,6-diaminopimelate [RHEA:15393]

Sub-pathway: L-lysine from DL-2,6-diaminopimelate
Step 1 of 1: diaminopimelate decarboxylase (EC 4.1.1.20). Genes: lysA (ET989_08150, A0A4Q9KDA0)
  meso-2,6-diaminopimelate + H(+) = L-lysine + CO2 [RHEA:15101]
